# Cell wall organisation > cell wall proteins > hydroxyproline-rich glycoprotein activities > proline-rich protein activities > glycoprotein

Organism: Lotus japonicus
Source: MapMan bin assignment (MapMan store resource 543)

Genes assigned to this bin (2):
- lotjagi5g1v0248500
- lotjagi5g1v0248600

Identifier: 21.4.1.2.1
Parent bin: Cell wall organisation > cell wall proteins > hydroxyproline-rich glycoprotein activities > proline-rich protein activities
